sorbitol biosynthesis II

Organism: Zea mays M37W
Source: MaizeGDB_E2P2_M37W E2P2 pathway table (computationally predicted pathway/genome database)

Reaction steps:
1. keto-D-fructose + D-glucopyranose => D-glucono-1,5-lactone + D-sorbitol (EC 1.1.99.28; 1.1.99.28-RXN)
   enzyme: glucose-fructose oxidoreductase, encoded by Zm00032ab098050
2. D-glucono-1,5-lactone + H2O => H+ + D-gluconate (EC 3.1.1.17; GLUCONOLACT-RXN; spontaneous)
3. ATP + D-gluconate => H+ + D-gluconate 6-phosphate + ADP (EC 2.7.1.12; GLUCONOKIN-RXN)
   enzyme: gluconokinase, encoded by Zm00032ab183020

Genes (2): Zm00032ab098050, Zm00032ab183020

Identifier: PWY-5530
Pathway class: Sorbitol Biosynthesis
Evidence in the reference record: computational

Summary (from the reference record of this pathway):
Summary from MetaCyc:

Sorbitol (D-glucitol) is a polyol found in many fruits (see D-sorbitol biosynthesis I). It is used commercially as a sweetener, humectant, texturizer, softener, and is a precursor of other products of commercial interest including vitamin C (see L-ascorbate biosynthesis III). It is produced by mainly chemical methods. The Gram-negative, fermentative, α-proteobacterium Zymomonas mobilis has been shown to biosynthesize sorbitol and gluconolactone from glucose and fructose in a one-step enzymatic reaction catalyzed by a unique enzyme, glucose-fructose oxidoreductase. This reaction has potential for the biotechnological production of sorbitol. Reviewed in and [PMID 15304760].

This reaction takes place in the periplasm. Periplasmic glucose and fructose are derived from sucrose in the environment via extracellular levan sucrase (LevU) and sucrase (invertase, InvB) secreted by this organism. Glucose and fructose enter the cell by a facilitated diffusion system. These extracellular enzymes allow Z. mobilis to utilize sucorse from sugar-rich plant saps, or honey as an energy source [PMID 10333527]. Reviewed in and [PMID 15304760].

Glucono-δ-lactone in the periplasm is converted to gluconate by a lactonase. Sorbitol and gluconate are transported into the cytosol via sorbitol and gluconate carriers. Sorbitol is not metabolized further. It accumulates in the cytosol and may serve as an osmoprotectant when the organism grows in environments of high external osmolarity created by high concentrations of sugars, such as in saps from dessicated plants (in [PMID 8002594] and reviewed in ). Gluconate is converted to 6-phosphogluconate, which enters the Entner-Doudoroff pathway, as shown by the pathway link. Pyruvate produced by this pathway, or by subsequent glycolytic reactions (see the pathway link in Entner-Doudoroff shunt) is fermented anaerobically to mainly ethanol and carbon dioxide (see pyruvate fermentation to ethanol II). Reviewed in and [PMID 15304760]. 

Glucose and fructose can also directly enter the cytosol via facilitators and are fermented anaerobically to mainly ethanol and carbon dioxide. Aerobically, acetaldehyde and acetate are also produced. Zymomonas mobilis is a source of biotechnologically produced ethanol (in [PMID 9805385]). Reviewed in and [PMID 15304760].
